Organism: Candidatus Nitrospira nitrosa. Proteins placed by automatic annotation (unreviewed entries).

Other members. Genes: COMA1_20521 (A0A0S4LIV2)

Pathway: L-histidine degradation into L-glutamate (amino-acid degradation) in Candidatus Nitrospira nitrosa.
